# Multi-process regulation > phosphatidylinositol and inositol phosphate system > degradation > phosphatidylinositol 3-phosphate phosphatase (MTM)

Organism: Cenchrus purpureus
Source: MapMan bin assignment (PLAZA 5.0)

Genes assigned to this bin (2):
- GWHGAORA012335
- GWHGAORA037285

Identifier: 27.5.2.6
Parent bin: Multi-process regulation > phosphatidylinositol and inositol phosphate system > degradation
